A KEGG organism pathway
Organism: Ralstonia pseudosolanacearum GMI1000 (Prokaryotes > Bacteria > Betaproteobacteria > Ralstonia)
The steps and any description are KEGG's general ones. This genome's genes are matched to them by orthology.

[Reaction sequence 1 (genes listed for only part of it)]
Step 1: Tetrahydrofolate <=> 5,10-Methylenetetrahydrofolate. 5,10-Methylenetetrahydrofolate + Glycine + H2O <=> Tetrahydrofolate + L-Serine (R00945, EC 2.1.2.1). Catalysed by glycine hydroxymethyltransferase: glyA2 (RSp0055), glyA1 (RSc0729).
Step 2: 5,10-Methylenetetrahydrofolate <=> 5,10-Methenyltetrahydrofolate. 5,10-Methylenetetrahydrofolate + NADP+ <=> 5,10-Methenyltetrahydrofolate + NADPH (R01220, EC 1.5.1.5). Catalysed by methylenetetrahydrofolate dehydrogenase (NADP+) / methenyltetrahydrofolate cyclohydrolase: folD (RSc1596).
Step 3: 5,10-Methenyltetrahydrofolate <=> 10-Formyltetrahydrofolate. 5,10-Methenyltetrahydrofolate + H2O <=> 10-Formyltetrahydrofolate + H+ (R01655, EC 3.5.4.9). Catalysed by methylenetetrahydrofolate dehydrogenase (NADP+) / methenyltetrahydrofolate cyclohydrolase: folD.
Step 4: 10-Formyltetrahydrofolate <=> Tetrahydrofolate. Reaction R00943. No gene is listed for this step.

[Further reactions]
* 5-Methyltetrahydrofolate <=> Tetrahydrofolate. 5-Methyltetrahydrofolate + L-Homocysteine <=> Tetrahydrofolate + L-Methionine (R00946, EC 2.1.1.13). Catalysed by 5-methyltetrahydrofolate--homocysteine methyltransferase: metHb (RSc0294), metHa (RSc0295).
* Tetrahydrofolate <=> 5,10-Methylenetetrahydrofolate. [Protein]-S8-aminomethyldihydrolipoyllysine + Tetrahydrofolate <=> Dihydrolipoylprotein + 5,10-Methylenetetrahydrofolate + Ammonia (R04125, EC 2.1.2.10). Catalysed by glycine cleavage system T protein (aminomethyltransferase): gcvT (RSc3293).
* 5,10-Methylenetetrahydrofolate <=> Dihydrofolate. dUMP + 5,10-Methylenetetrahydrofolate <=> Dihydrofolate + dTMP (R02101, EC 2.1.1.45). Catalysed by thymidylate synthase: thyA (RSc0947).
* Dihydrofolate <=> Tetrahydrofolate. Tetrahydrofolate + NAD+ <=> Dihydrofolate + NADH + H+ (R00936, EC 1.5.1.3). Catalysed by dihydrofolate reductase: folA (RSc0946).
* Dihydrofolate <=> Tetrahydrofolate. Tetrahydrofolate + NADP+ <=> Dihydrofolate + NADPH + H+ (R00939, EC 1.5.1.3). Catalysed by dihydrofolate reductase: folA.
* 5,10-Methylenetetrahydrofolate => 5-Methyltetrahydrofolate. 5-Methyltetrahydrofolate + NAD+ <=> 5,10-Methylenetetrahydrofolate + NADH + H+ (R07168, EC 1.5.1.54). Catalysed by methylenetetrahydrofolate reductase (NADH): metF (RSc0091).
* 5,10-Methenyltetrahydrofolate => Folinic acid. Folinic acid <=> 5,10-Methenyltetrahydrofolate + H2O (R02300, EC 2.1.2.10). Catalysed by glycine cleavage system T protein (aminomethyltransferase): gcvT.
* Folinic acid => 5,10-Methenyltetrahydrofolate. ATP + Folinic acid + H+ <=> ADP + Orthophosphate + 5,10-Methenyltetrahydrofolate (R02301, EC 6.3.3.2). Catalysed by 5-formyltetrahydrofolate cyclo-ligase: RSc0089.
* 5,10-Methenyltetrahydrofolate => Tetrahydrofolate. 5'-Phosphoribosylglycinamide + 5,10-Methenyltetrahydrofolate + H2O <=> 5'-Phosphoribosyl-N-formylglycinamide + Tetrahydrofolate (R04326, EC 2.1.2.2). Catalysed by phosphoribosylglycinamide formyltransferase 1: purN (RSc2454).
* 10-Formyltetrahydrofolate => Tetrahydrofolate. 10-Formyltetrahydrofolate + H2O <=> Formate + Tetrahydrofolate (R00944, EC 3.5.1.10). Catalysed by formyltetrahydrofolate deformylase: purU3 (RSc1106), purU1 (RSc1873), purU2 (RSp0065).
* 10-Formyltetrahydrofolate => Tetrahydrofolate. L-Methionyl-tRNA + 10-Formyltetrahydrofolate <=> Tetrahydrofolate + N-Formylmethionyl-tRNA (R03940, EC 2.1.2.9). Catalysed by methionyl-tRNA formyltransferase: fmt (RSc0072), pmrIa (RSc1320).
* 10-Formyltetrahydrofolate <=> Tetrahydrofolate. 10-Formyltetrahydrofolate + 5'-Phosphoribosylglycinamide <=> Tetrahydrofolate + 5'-Phosphoribosyl-N-formylglycinamide (R04325, EC 2.1.2.2). Catalysed by phosphoribosylglycinamide formyltransferase 1: purN.
* 10-Formyltetrahydrofolate <=> Tetrahydrofolate. 10-Formyltetrahydrofolate + 1-(5'-Phosphoribosyl)-5-amino-4-imidazolecarboxamide <=> Tetrahydrofolate + 1-(5'-Phosphoribosyl)-5-formamido-4-imidazolecarboxamide (R04560, EC 2.1.2.3). Catalysed by phosphoribosylaminoimidazolecarboxamide formyltransferase / IMP cyclohydrolase: purH (RSc0504).
* Folate => Tetrahydrofolate. Tetrahydrofolate + 2 NAD+ <=> Folate + 2 NADH + 2 H+ (R00937, EC 1.5.1.3). Catalysed by dihydrofolate reductase: folA.
* Folate => Tetrahydrofolate. Tetrahydrofolate + 2 NADP+ <=> Folate + 2 NADPH + 2 H+ (R00940, EC 1.5.1.3). Catalysed by dihydrofolate reductase: folA.
* Folate <=> Dihydrofolate. Dihydrofolate + NAD+ <=> Folate + NADH + H+ (R02235, EC 1.5.1.3). Catalysed by dihydrofolate reductase: folA.
* Folate <=> Dihydrofolate. Dihydrofolate + NADP+ <=> Folate + NADPH + H+ (R02236, EC 1.5.1.3). Catalysed by dihydrofolate reductase: folA.

The pathway described above: One carbon pool by folate - Ralstonia pseudosolanacearum GMI1000
KEGG pathway rso00670
Class: Metabolism > Metabolism of cofactors and vitamins

[Modules complete in this genome]
* Tetrahydrofolate biosynthesis, GTP => THF (M00126)
* Glycine cleavage system (M00621)
